Protoheme biosynthesis in Flavobacterium fontis

Class: Porphyrin-containing compound metabolism. Proteins placed by automatic annotation (unreviewed entries).

Sub-pathway: protoheme from protoporphyrin-IX
Step 1 of 1: protoporphyrin ferrochelatase (EC 4.98.1.1); coproporphyrin ferrochelatase (EC 4.99.1.9). Genes: hemH (SAMN05444377_101126, A0A1M4W0L8)
  heme b + 2 H(+) = protoporphyrin IX + Fe(2+) [RHEA:22584]
  Fe-coproporphyrin III + 2 H(+) = coproporphyrin III + Fe(2+) [RHEA:49572]
